# Folate transport and metabolism - Aeromicrobium chenweiae
KEGG pathway aez04981
Organism: Aeromicrobium chenweiae (Prokaryotes > Bacteria > Actinomycetota > Aeromicrobium)
Projected from a reference pathway through KEGG orthologs, so not all of it need apply to this organism.
Class: Organismal Systems > Digestive system

Genes:
- C3E78_03575: 5-formyltetrahydrofolate cyclo-ligase [K01934; EC 6.3.3.2]
- C3E78_11310: dihydrofolate reductase [K00287; EC 1.5.1.3]
- C3E78_00125: serine hydroxymethyltransferase [K00600; EC 2.1.2.1]
- C3E78_11315: thymidylate synthase [K00560; EC 2.1.1.45]
- C3E78_04165: methyltetrahydrofolate--corrinoid methyltransferase [K00548; EC 2.1.1.13]
- C3E78_09255: methionine synthase [K00548; EC 2.1.1.13]
